geranyl diphosphate biosynthesis

Organism: Escherichia coli Nissle 1917
Source: ECOL316435-WGSCyc 22.0 (computationally predicted pathway/genome database)

Reactions in order:
1. dimethylallyl diphosphate + isopentenyl diphosphate => geranyl diphosphate + diphosphate (EC 2.5.1.1; GPPSYN-RXN)
   enzyme: Dimethylallyltransferase, encoded by GNBM-1538

Genes (1): GNBM-1538

Identifier: PWY-5122
Synonyms: GPP biosynthesis
Pathway class: Polyprenyl Biosynthesis
Evidence: computational
